A KEGG organism pathway
Organism: Thermoflavifilum sp. (Prokaryotes > Bacteria > Bacteroidota > Thermoflavifilum)
Derived from the reference map by orthology, which does not show that the pathway is active here.

Reactions:
Penicillin => 6-Aminopenicillanate. Penicillin + H2O <=> Carboxylate + 6-Aminopenicillanate (R02170, EC 3.5.1.11). Catalysed by penicillin G amidase: IMW88_10550.
Penicillin => Penicilloic acid. Penicillin + H2O <=> Penicilloic acid (R06363, EC 3.5.2.6). Catalysed by beta-lactamase class A: IMW88_11725.

This pathway is Penicillin and cephalosporin biosynthesis - Thermoflavifilum sp..
KEGG pathway theo00311
Class: Metabolism > Biosynthesis of other secondary metabolites
